Xam_rpfCGH_CSM_workspace (davidoctaviobotero/Xpm_metabolic_model): Fatty acid biosynthesis
Organism: Xanthomonas phaseoli pv. manihotis str. CIO151
5 reactions and 16 genes.
The model file names no subsystems; reactions are grouped by the subsystem or pathway that their identifiers have in BiGG, VMH, KEGG or MetaCyc, so a group may be only a fragment of its pathway.

- Acetyl-CoA + Carboxybiotin-carboxyl-carrier protein => Malonyl CoA C24H33N7O19P3S + Holo-[carboxylase] in the cytosol. Acetyl-CoA carboxylase (biotin-dependent) (EC 6.4.1.2), encoded by 1185660.4.peg.1647 and 1185660.4.peg.2620.
- H+ + ADP C10H12N5O10P2 + Phosphate + Carboxybiotin-carboxyl-carrier protein <=> ATP C10H12N5O13P3 + Bicarbonate + Holo-[carboxylase] in the cytosol. Biotin carboxylase (EC 6.3.4.14, 6.4.1.1), encoded by 1185660.4.peg.3996 and 1185660.4.peg.3996 and 1185660.4.peg.513 and 1185660.4.peg.511.
- H2O + CO2 + 2 Nicotinamide adenine dinucleotide phosphate + ACP + Myristoyl-ACP (n-C14:0ACP) => 2 H+ + 2 Nicotinamide adenine dinucleotide phosphate - reduced + Malonyl-[acyl-carrier protein] + Dodecanoyl-ACP (n-C12:0ACP) in the cytosol. Fatty acyl ACP synthase  n C140ACP   mitochondrial, encoded by unknown gene.
- Malonyl-[acyl-carrier protein] + Dodecanoyl-ACP (n-C12:0ACP) => CO2 + ACP + 3-Oxotetradecanoyl-[acyl-carrier protein] in the cytosol. dodecanoyl-[acyl-carrier-protein]:malonyl-[acyl-carrier-protein] (EC 2.3.1.179, 2.3.1.180, 2.3.1.41), encoded by ((1185660.4.peg.1140 or 1185660.4.peg.2283) and 1185660.4.peg.1145) or 1185660.4.peg.3695.
- Nicotinamide adenine dinucleotide phosphate - reduced + 3-Oxotetradecanoyl-[acyl-carrier protein] <=> Nicotinamide adenine dinucleotide phosphate + (R)-3-Hydroxytetradecanoyl-[acyl-carrier protein] in the cytosol. (3R)-3-Hydroxytetradecanoyl-[acyl-carrier-protein]:NADP+ (EC 1.1.1.100, 2.3.1.85, 2.3.1.86), encoded by 1185660.4.peg.3578 or 1185660.4.peg.1143 or 1185660.4.peg.4522 or 1185660.4.peg.401 or 1185660.4.peg.409 or 1185660.4.peg.1112 or 1185660.4.peg.3753.

Genes: 1185660.4.peg.1647, 1185660.4.peg.2620, 1185660.4.peg.3996, 1185660.4.peg.513, 1185660.4.peg.511, 1185660.4.peg.3578, 1185660.4.peg.1143, 1185660.4.peg.4522, 1185660.4.peg.401, 1185660.4.peg.409, 1185660.4.peg.1112, 1185660.4.peg.3753, 1185660.4.peg.1140, 1185660.4.peg.2283, 1185660.4.peg.1145, 1185660.4.peg.3695